Organism: Macaca mulatta. Proteins placed by automatic annotation (unreviewed entries).

Sub-pathway: phosphatidylglycerol from CDP-diacylglycerol
Step 1 of 2: CDP-diacylglycerol--glycerol-3-phosphate 1-phosphatidyltransferase (EC 2.7.8.5). Genes: PGS1 (F7HSB2)
  a CDP-1,2-diacyl-sn-glycerol + sn-glycerol 3-phosphate = a 1,2-diacyl-sn-glycero-3-phospho-(1'-sn-glycero-3'-phosphate) + CMP + H(+) [RHEA:12593]

Not placed at a step:
Other members. Genes: PGS1 (I2CXX3)

Pathway: phosphatidylglycerol biosynthesis (phospholipid metabolism) in Macaca mulatta.
